Organism: Stenotrophomonas koreensis. Proteins placed by automatic annotation (unreviewed entries).

Sub-pathway: phosphatidylethanolamine from CDP-diacylglycerol
Step 2 of 2: phosphatidylserine decarboxylase (EC 4.1.1.65). Genes: psd (ABB25_03565, A0A0R0BQP4)
  a 1,2-diacyl-sn-glycero-3-phospho-L-serine + H(+) = a 1,2-diacyl-sn-glycero-3-phosphoethanolamine + CO2 [RHEA:20828]

Pathway: phosphatidylethanolamine biosynthesis (phospholipid metabolism) in Stenotrophomonas koreensis.
